Organism: Ostreococcus lucimarinus
Source: MapMan bin assignment (Mercator4 X4, Ensembl Plants 39)

Genes assigned to this bin (1):
- OSTLU_35576 (hypothetical protein)

MapMan bin: Protein modification > phosphorylation > CMGC kinase superfamily > cyclin-dependent kinase families > CDKD/CDK7 kinase
Identifier: 18.8.3.1.4
Parent bin: Protein modification > phosphorylation > CMGC kinase superfamily > cyclin-dependent kinase families
